Pathway: Lipoic acid metabolism - Streptomyces finlayi
KEGG pathway sfiy00785
Organism: Streptomyces finlayi (Prokaryotes > Bacteria > Actinomycetota > Streptomyces)
The steps and any description are KEGG's general ones. This genome's genes are matched to them by orthology.
Class: Metabolism > Metabolism of cofactors and vitamins

[Pyruvate oxidation, pyruvate => acetyl-CoA (module M00307, complete in this genome)]
1. Pyruvate + Thiamin diphosphate => 2-(alpha-Hydroxyethyl)thiamine diphosphate. Pyruvate + Thiamin diphosphate <=> 2-(alpha-Hydroxyethyl)thiamine diphosphate + CO2 (R00014, EC 1.2.4.1). Catalysed by pyruvate dehydrogenase E1 component subunit alpha: pdhA (F0344_04265); pyruvate dehydrogenase E1 component subunit beta: F0344_04270; pyruvate dehydrogenase E1 component: aceE (F0344_26375), aceE (F0344_27495).
2. 2-(alpha-Hydroxyethyl)thiamine diphosphate + Enzyme N6-(lipoyl)lysine <=> [Dihydrolipoyllysine-residue acetyltransferase] S-acetyldihydrolipoyllysine + Thiamin diphosphate (R03270, EC 1.2.4.1). Catalysed by pyruvate dehydrogenase E1 component subunit alpha: pdhA; pyruvate dehydrogenase E1 component subunit beta: F0344_04270; pyruvate dehydrogenase E1 component: aceE.
3. [Dihydrolipoyllysine-residue acetyltransferase] S-acetyldihydrolipoyllysine => Acetyl-CoA + Enzyme N6-(dihydrolipoyl)lysine. Acetyl-CoA + Enzyme N6-(dihydrolipoyl)lysine <=> CoA + [Dihydrolipoyllysine-residue acetyltransferase] S-acetyldihydrolipoyllysine (R02569, EC 2.3.1.12). Catalysed by pyruvate dehydrogenase E2 component (dihydrolipoyllysine-residue acetyltransferase): F0344_04275, sucB (F0344_27505).
- Alternative to steps 1-3: Pyruvate => Acetyl-CoA. Pyruvate + CoA + NAD+ <=> Acetyl-CoA + CO2 + NADH + H+ (R00209, EC 1.2.1.104). Catalysed by pyruvate dehydrogenase E1 component subunit alpha: pdhA; pyruvate dehydrogenase E1 component subunit beta: F0344_04270; pyruvate dehydrogenase E1 component: aceE; dihydrolipoyl dehydrogenase: lpdA (F0344_27510), lpdA (F0344_33110); pyruvate dehydrogenase E2 component (dihydrolipoyllysine-residue acetyltransferase): F0344_04275, sucB.
4. Enzyme N6-(dihydrolipoyl)lysine <=> Enzyme N6-(lipoyl)lysine. Enzyme N6-(dihydrolipoyl)lysine + NAD+ <=> Enzyme N6-(lipoyl)lysine + NADH + H+ (R07618, EC 1.8.1.4). Catalysed by dihydrolipoyl dehydrogenase: lpdA.

[Lipoic acid biosynthesis, plants and bacteria, octanoyl-ACP => dihydrolipoyl-E2/H (module M00881, complete in this genome)]
1. Octanoyl-[acp] => [Lipoyl-carrier protein E2]-N6-octanoyl-L-lysine. Octanoyl-[acp] + Lipoyl-carrier protein E2 <=> [Lipoyl-carrier protein E2]-N6-octanoyl-L-lysine + Acyl-carrier protein (R12427, EC 2.3.1.181). Catalysed by lipoyl(octanoyl) transferase: lipB (F0344_27460).
2. [Lipoyl-carrier protein E2]-N6-octanoyl-L-lysine => Enzyme N6-(dihydrolipoyl)lysine. [Lipoyl-carrier protein E2]-N6-octanoyl-L-lysine + [Fe-S] cluster scaffold protein carrying a [4Fe-4S]2+ cluster + 2 S-Adenosyl-L-methionine + 2 Reduced [2Fe-2S] ferredoxin + 8 H+ <=> Enzyme N6-(dihydrolipoyl)lysine + [Fe-S] cluster scaffold protein + 2 Hydrogen sulfide + 4 Fe2+ + 2 L-Methionine + 2 5'-Deoxyadenosine + 2 Oxidized [2Fe-2S] ferredoxin (R12423, EC 2.8.1.8). Catalysed by lipoyl synthase: lipA (F0344_27455).
3. From the substrate of step 1: Octanoyl-[acp] => [Glycine cleavage system H]-N6-octanoyl-L-lysine. Octanoyl-[acp] + Glycine cleavage system H <=> [Glycine cleavage system H]-N6-octanoyl-L-lysine + Acyl-carrier protein (R12428, EC 2.3.1.181). Catalysed by lipoyl(octanoyl) transferase: lipB.
4. [Glycine cleavage system H]-N6-octanoyl-L-lysine => Dihydrolipoylprotein. [Glycine cleavage system H]-N6-octanoyl-L-lysine + [Fe-S] cluster scaffold protein carrying a [4Fe-4S]2+ cluster + 2 S-Adenosyl-L-methionine + 2 Reduced [2Fe-2S] ferredoxin + 8 H+ <=> Dihydrolipoylprotein + [Fe-S] cluster scaffold protein + 2 Hydrogen sulfide + 4 Fe2+ + 2 L-Methionine + 2 5'-Deoxyadenosine + 2 Oxidized [2Fe-2S] ferredoxin (R12424, EC 2.8.1.8). Catalysed by lipoyl synthase: lipA.

[Glycine cleavage system (module M00621, complete in this genome)]
1. Glycine + Lipoylprotein <=> [Protein]-S8-aminomethyldihydrolipoyllysine + CO2 (R03425, EC 1.4.4.2). Catalysed by glycine cleavage system P protein (glycine dehydrogenase): gcvP (F0344_31590).
2. [Protein]-S8-aminomethyldihydrolipoyllysine + Tetrahydrofolate <=> Dihydrolipoylprotein + 5,10-Methylenetetrahydrofolate + Ammonia (R04125, EC 2.1.2.10). Catalysed by glycine cleavage system T protein (aminomethyltransferase): gcvT (F0344_09445).
3. Dihydrolipoylprotein <=> Lipoylprotein. Dihydrolipoylprotein + NAD+ <=> Lipoylprotein + NADH + H+ (R03815, EC 1.8.1.4). Catalysed by dihydrolipoyl dehydrogenase: lpdA.
4. From the substrate of step 2: Glycine + Tetrahydrofolate => Ammonia + 5,10-Methylenetetrahydrofolate. Glycine + Tetrahydrofolate + NAD+ <=> 5,10-Methylenetetrahydrofolate + Ammonia + CO2 + NADH + H+ (R01221, EC 1.4.1.27). Catalysed by glycine cleavage system P protein (glycine dehydrogenase): gcvP; dihydrolipoyl dehydrogenase: lpdA; glycine cleavage system T protein (aminomethyltransferase): gcvT; glycine cleavage system H protein: gcvH (F0344_09450).

[Further reactions]
- Links Enzyme N6-(dihydrolipoyl)lysine + 2-Methylpropanoyl-CoA and [Dihydrolipoyllysine-residue (2-methylpropanoyl)transferase] S-(2-methylpropanoyl)dihydrolipoyllysine. 2-Methylpropanoyl-CoA + Enzyme N6-(dihydrolipoyl)lysine <=> CoA + [Dihydrolipoyllysine-residue (2-methylpropanoyl)transferase] S-(2-methylpropanoyl)dihydrolipoyllysine (R02662, EC 2.3.1.168). Catalysed by 2-oxoisovalerate dehydrogenase E2 component (dihydrolipoyl transacylase): F0344_18145, F0344_18230.
- Links Enzyme N6-(dihydrolipoyl)lysine + (S)-2-Methylbutanoyl-CoA and [Dihydrolipoyllysine-residue (2-methylpropanoyl)transferase] S-(2-methylbutanoyl)dihydrolipoyllysine. (S)-2-Methylbutanoyl-CoA + Enzyme N6-(dihydrolipoyl)lysine <=> CoA + [Dihydrolipoyllysine-residue (2-methylpropanoyl)transferase] S-(2-methylbutanoyl)dihydrolipoyllysine (R03174, EC 2.3.1.168). Catalysed by 2-oxoisovalerate dehydrogenase E2 component (dihydrolipoyl transacylase): F0344_18145, F0344_18230.
- Links Enzyme N6-(dihydrolipoyl)lysine + 3-Methylbutanoyl-CoA and [Dihydrolipoyllysine-residue (2-methylpropanoyl)transferase] S-(3-methylbutanoyl)dihydrolipoyllysine. 3-Methylbutanoyl-CoA + Enzyme N6-(dihydrolipoyl)lysine <=> CoA + [Dihydrolipoyllysine-residue (2-methylpropanoyl)transferase] S-(3-methylbutanoyl)dihydrolipoyllysine (R04097, EC 2.3.1.168). Catalysed by 2-oxoisovalerate dehydrogenase E2 component (dihydrolipoyl transacylase): F0344_18145, F0344_18230.
- 2-Oxoglutarate + Thiamin diphosphate => 3-Carboxy-1-hydroxypropyl-ThPP. 2-Oxoglutarate + Thiamin diphosphate <=> 3-Carboxy-1-hydroxypropyl-ThPP + CO2 (R00621, EC 1.2.4.2). Catalysed by multifunctional 2-oxoglutarate metabolism enzyme: F0344_10440.
- 3-Carboxy-1-hydroxypropyl-ThPP + Enzyme N6-(lipoyl)lysine <=> [Dihydrolipoyllysine-residue succinyltransferase] S-succinyldihydrolipoyllysine + Thiamin diphosphate (R03316, EC 1.2.4.2). Catalysed by multifunctional 2-oxoglutarate metabolism enzyme: F0344_10440.
- Links Thiamin diphosphate + 3-Methyl-2-oxobutanoic acid and 2-Methyl-1-hydroxypropyl-ThPP. 3-Methyl-2-oxobutanoic acid + Thiamin diphosphate <=> 2-Methyl-1-hydroxypropyl-ThPP + CO2 (R07599, EC 1.2.4.4). Catalysed by 2-oxoisovalerate dehydrogenase E1 component subunit alpha: pdhA (F0344_18135), pdhA (F0344_18220); 2-oxoisovalerate dehydrogenase E1 component subunit beta: F0344_18140, F0344_18225.
- Links 2-Methyl-1-hydroxypropyl-ThPP + Enzyme N6-(lipoyl)lysine and Thiamin diphosphate + [Dihydrolipoyllysine-residue (2-methylpropanoyl)transferase] S-(2-methylpropanoyl)dihydrolipoyllysine. 2-Methyl-1-hydroxypropyl-ThPP + Enzyme N6-(lipoyl)lysine <=> [Dihydrolipoyllysine-residue (2-methylpropanoyl)transferase] S-(2-methylpropanoyl)dihydrolipoyllysine + Thiamin diphosphate (R07600, EC 1.2.4.4). Catalysed by 2-oxoisovalerate dehydrogenase E1 component subunit alpha: pdhA; 2-oxoisovalerate dehydrogenase E1 component subunit beta: F0344_18140, F0344_18225.
- Links Thiamin diphosphate + 4-Methyl-2-oxopentanoate and 3-Methyl-1-hydroxybutyl-ThPP. 4-Methyl-2-oxopentanoate + Thiamin diphosphate <=> 3-Methyl-1-hydroxybutyl-ThPP + CO2 (R07601, EC 1.2.4.4). Catalysed by 2-oxoisovalerate dehydrogenase E1 component subunit alpha: pdhA; 2-oxoisovalerate dehydrogenase E1 component subunit beta: F0344_18140, F0344_18225.
- Links 3-Methyl-1-hydroxybutyl-ThPP + Enzyme N6-(lipoyl)lysine and Thiamin diphosphate + [Dihydrolipoyllysine-residue (2-methylpropanoyl)transferase] S-(3-methylbutanoyl)dihydrolipoyllysine. 3-Methyl-1-hydroxybutyl-ThPP + Enzyme N6-(lipoyl)lysine <=> [Dihydrolipoyllysine-residue (2-methylpropanoyl)transferase] S-(3-methylbutanoyl)dihydrolipoyllysine + Thiamin diphosphate (R07602, EC 1.2.4.4). Catalysed by 2-oxoisovalerate dehydrogenase E1 component subunit alpha: pdhA; 2-oxoisovalerate dehydrogenase E1 component subunit beta: F0344_18140, F0344_18225.
- Links Thiamin diphosphate + (S)-3-Methyl-2-oxopentanoic acid and 2-Methyl-1-hydroxybutyl-ThPP. (S)-3-Methyl-2-oxopentanoic acid + Thiamin diphosphate <=> 2-Methyl-1-hydroxybutyl-ThPP + CO2 (R07603, EC 1.2.4.4). Catalysed by 2-oxoisovalerate dehydrogenase E1 component subunit alpha: pdhA; 2-oxoisovalerate dehydrogenase E1 component subunit beta: F0344_18140, F0344_18225.
- Links 2-Methyl-1-hydroxybutyl-ThPP + Enzyme N6-(lipoyl)lysine and Thiamin diphosphate + [Dihydrolipoyllysine-residue (2-methylpropanoyl)transferase] S-(2-methylbutanoyl)dihydrolipoyllysine. 2-Methyl-1-hydroxybutyl-ThPP + Enzyme N6-(lipoyl)lysine <=> [Dihydrolipoyllysine-residue (2-methylpropanoyl)transferase] S-(2-methylbutanoyl)dihydrolipoyllysine + Thiamin diphosphate (R07604, EC 1.2.4.4). Catalysed by 2-oxoisovalerate dehydrogenase E1 component subunit alpha: pdhA; 2-oxoisovalerate dehydrogenase E1 component subunit beta: F0344_18140, F0344_18225.
- [Dihydrolipoyllysine-residue succinyltransferase] S-succinyldihydrolipoyllysine => Succinyl-CoA + Enzyme N6-(dihydrolipoyl)lysine. Succinyl-CoA + Enzyme N6-(dihydrolipoyl)lysine <=> CoA + [Dihydrolipoyllysine-residue succinyltransferase] S-succinyldihydrolipoyllysine (R02570, EC 2.3.1.61). Catalysed by multifunctional 2-oxoglutarate metabolism enzyme: F0344_10440.

[Modules complete in this genome]
- Glycine cleavage system (M00621)
- Pyruvate oxidation, pyruvate => acetyl-CoA (M00307)
- Lipoic acid biosynthesis, plants and bacteria, octanoyl-ACP => dihydrolipoyl-E2/H (M00881)
